Organism: Oryza sativa Kitaake
Source: MapMan bin assignment (PLAZA 5.0)

Genes assigned to this bin (1):
- OsKitaake01g272100

MapMan bin: Vesicle trafficking > post-Golgi trafficking > vesicle tethering > HOPS/CORVET tethering complexes > component VPS16/VCL1
Identifier: 22.3.4.9.2
Parent bin: Vesicle trafficking > post-Golgi trafficking > vesicle tethering > HOPS/CORVET tethering complexes
